Cobalamin transport and metabolism - Bombus huntii (Hunt bumble bee)
KEGG pathway bhun04980
Organism: Bombus huntii (Hunt bumble bee) (Eukaryotes > Animals > Insects > Hymenoptera)
Projected from a reference pathway through KEGG orthologs, so not all of it need apply to this organism.
Class: Organismal Systems > Digestive system

Interactions and regulation (reference wiring, genes placed by orthology):
* 126868471 [ZNF143_76] binds Hcf.
* 126865559 [MMAB] activates Cob(II)alamin by binding.
* Cob(II)alamin binds 126869615 [MMADHC].
* Cob(II)alamin activates 126869615 [MMADHC] by binding.
* 126869615 [MMADHC] changes state to Cob(II)alamin.

Genes:
* 126869615: cobalamin trafficking protein CblD [K26006]
* 126865559: corrinoid adenosyltransferase MMAB-like isoform X1 [K00798; EC 2.5.1.17]
* 126868471: zinc finger protein 76-like isoform X1 [K20828]
* Hcf (126868311): host cell factor [K14966]
* Prx2 (126870685): peroxiredoxin 1-like [K13279; EC 1.11.1.24]
